Pyridoxal 5'-phosphate salvage in Fulvimarina manganoxydans

Class: Cofactor metabolism. Proteins placed by automatic annotation (unreviewed entries).

Sub-pathway: pyridoxal 5'-phosphate from pyridoxine 5'-phosphate
Step 1 of 1: pyridoxal 5'-phosphate synthase (EC 1.4.3.5). Genes: pdxH (SAMN06297251_12417, A0A1W2EDF0)
  pyridoxine 5'-phosphate + O2 = pyridoxal 5'-phosphate + H2O2 [RHEA:15149]
  pyridoxamine 5'-phosphate + O2 + H2O = pyridoxal 5'-phosphate + H2O2 + NH4(+) [RHEA:15817]
